docosahexaenoate biosynthesis I (lower eukaryotes) in Desmarestia herbacea
Subsystem of 16bestgem Desmarestia herbacea MALE, a genome-scale metabolic model of Desmarestia herbacea. It holds 4 reactions and 14 genes.

1. RXN-13443
   (5Z,8Z,11Z,14Z,17Z)-3-oxodocosapentaenoyl-CoA + NAD(P)H + H+ => (3R,5Z,8Z,11Z,14Z,17Z)-3-hydroxydocosapentaenoyl-CoA + NAD(P)+  (cytosol)
   Genes: (D_herbacea_M_contig208_5427_1) or (D_herbacea_M_contig52_12236_1)

2. RXN-13444
   (3R,5Z,8Z,11Z,14Z,17Z)-3-hydroxydocosapentaenoyl-CoA => H2O + (2E,7Z,10Z,13Z,16Z,19Z)-docosahexaenoyl-CoA  (cytosol)
   Genes: (D_herbacea_M_contig508_12056_1) or (D_herbacea_M_contig10_318_1) or (D_herbacea_M_contig99_16206_1)

3. RXN-13445
   (2E,7Z,10Z,13Z,16Z,19Z)-docosahexaenoyl-CoA + a reduced two electron carrier => (7Z,10Z,13Z,16Z,19Z)-docosapentaenoyl-CoA + an oxidized electron carrier  (cytosol)
   Genes: (D_herbacea_M_contig282_7684_1) or (D_herbacea_M_contig349_9166_1)

4. RXN-17688
   a [glycerolipid]-(5Z,8Z,11Z,14Z,17Z)-icosapentaenoate + CoA <=> (5Z,8Z,11Z,14Z,17Z)-icosapentaenoyl-CoA + a glycerolipid  (cytosol)
   Genes: (D_herbacea_M_contig288_7792_1) or (D_herbacea_M_contig303_8235_1) or (D_herbacea_M_contig41_10458_1) or (D_herbacea_M_contig73_14463_1) or (D_herbacea_M_contig99_16247_1) or (D_herbacea_M_contig423_10673_1 and D_herbacea_M_contig423_10672_1)